Citric Acid Cycle in Cellulophaga baltica 18
Subsystem of EMBL GEMs Cellulophaga baltica 18, a genome-scale metabolic model of Cellulophaga baltica 18. It holds 13 reactions and 14 genes.
The model file names no subsystems; reactions are grouped by the subsystem or pathway that their identifiers have in BiGG, VMH, KEGG or MetaCyc, so a group may be only a fragment of its pathway.

1. Oxoglutarate dehydrogenase (dihydrolipoamide S-succinyltransferase) (AKGDb), EC 2.3.1.61
   CoA + S Succinyldihydrolipoamide -> Succinyl-CoA + Dihydrolipoamide  (cytosol)
   Genes: odhB [WP_024481901_1] or M666_RS09390 [WP_029446929_1]

2. Succinyl-CoA synthetase (ADP-forming) (SUCOAS), EC 6.2.1.5
   ATP + CoA + Succinate <-> ADP + Phosphate + Succinyl-CoA  (cytosol)
   Genes: sucD [WP_024481234_1] and sucC [WP_029445590_1]

3. Fumarase (FUM), EC 4.2.1.2
   Fumarate + H2O <-> L-Malate  (cytosol)
   Genes: fumC [WP_029446333_1]

4. Malate dehydrogenase (MDH), EC 1.1.1.37
   L-Malate + NAD+ <-> H+ + NADH + Oxaloacetate  (cytosol)
   Genes: M666_RS00410 [WP_024479478_1]

5. Citrate synthase (CS), EC 2.3.3.3
   Acetyl-CoA + H2O + Oxaloacetate -> Citrate + CoA + H+  (cytosol)
   Genes: M666_RS00865 [WP_029445354_1]

6. Aconitase (ACONT), EC 4.2.1.3
   Citrate <-> Isocitrate  (cytosol)
   Genes: M666_RS09490 [WP_025615707_1] or M666_RS09485 [WP_029446919_1]

7. Aconitase (half-reaction B, Isocitrate hydro-lyase) (ACONTb), EC 4.2.1.3
   Cis-Aconitate + H2O <-> Isocitrate  (cytosol)
   Genes: M666_RS09485 [WP_029446919_1]

8. Isocitrate dehydrogenase (NADP) (ICDHyr), EC 1.1.1.42
   Isocitrate + NADP+ <-> 2-Oxoglutarate + CO2 + NADPH  (cytosol)
   Genes: M666_RS17835 [WP_029445102_1]

9. 2-Oxogluterate dehydrogenase (AKGDH), EC 2.3.1.61
   2-Oxoglutarate + CoA + NAD+ -> CO2 + NADH + Succinyl-CoA  (cytosol)
   Genes: odhB [WP_024481901_1] and M666_RS07440 [WP_025615960_1] and lpdA [WP_029446485_1]

10. 2 oxoglutarate decarboxylase (OXGDC), EC 4.1.1.71
   2-Oxoglutarate + H+ -> CO2 + Succinic semialdehyde  (cytosol)
   Genes: M666_RS07440 [WP_025615960_1] or menD [WP_029446322_1]

11. Aconitase (half-reaction A, Citrate hydro-lyase) (ACONTa), EC 4.2.1.3
   Citrate <-> Cis-Aconitate + H2O  (cytosol)
   Genes: M666_RS09485 [WP_029446919_1]

12. Malate dehydrogenase (ubiquinone 8 as acceptor) (MDH2)
   L-Malate + Ubiquinone-8 -> Oxaloacetate + Ubiquinol-8  (cytosol)
   Genes: mqo [WP_029445416_1]

13. Malate dehydrogenase (menaquinone 8 as acceptor) (MDH3)
   L-Malate + Menaquinone 8 -> Menaquinol 8 + Oxaloacetate  (cytosol)
   Genes: mqo [WP_029445416_1]

Genes: M666_RS09490, M666_RS09485, odhB, M666_RS09390, M666_RS07440, lpdA, M666_RS00865, fumC, M666_RS17835, M666_RS00410, mqo, menD, sucD, sucC